# beta-Alanine metabolism - Halorubrum salinarum
KEGG pathway hsai00410
Organism: Halorubrum salinarum (Prokaryotes > Archaea > Methanobacteriota > Halorubrum)
The steps and any description are KEGG's general ones. This genome's genes are matched to them by orthology.
Class: Metabolism > Metabolism of other amino acids

## Reactions
  beta-Alanine <=> 3-Oxopropanoate. beta-Alanine + 2-Oxoglutarate <=> 3-Oxopropanoate + L-Glutamate (R00908, EC 2.6.1.19). Catalysed by 4-aminobutyrate aminotransferase: HPS36_09355.
  beta-Alanine => D-4'-Phosphopantothenate. ATP + (R)-4-Phosphopantoate + beta-Alanine <=> AMP + Diphosphate + D-4'-Phosphopantothenate (R09379, EC 6.3.2.36). Catalysed by 4-phosphopantoate---beta-alanine ligase: HPS36_01440.
  L-Aspartate => beta-Alanine. L-Aspartate <=> beta-Alanine + CO2 (R00489, EC 4.1.1.11). Catalysed by tyrosine decarboxylase / aspartate 1-decarboxylase: mfnA (HPS36_03145).
  3-Ureidopropionate <=> beta-Alanine. 3-Ureidopropionate + H2O <=> beta-Alanine + CO2 + Ammonia (R00905, EC 3.5.1.6). Catalysed by beta-ureidopropionase / N-carbamoyl-L-amino-acid hydrolase: HPS36_12940.
  3-Aminopropanal => beta-Alanine. 3-Aminopropanal + NAD+ + H2O <=> beta-Alanine + NADH + H+ (R00904, EC 1.2.1.3). Catalysed by aldehyde dehydrogenase (NAD+): HPS36_00925, HPS36_01000.
  4-Aminobutyraldehyde => 4-Aminobutanoate. 4-Aminobutyraldehyde + NAD+ + H2O <=> 4-Aminobutanoate + NADH + H+ (R02549, EC 1.2.1.3). Catalysed by aldehyde dehydrogenase (NAD+): HPS36_00925, HPS36_01000.
